A KEGG organism pathway
Organism: Dyadobacter fanqingshengii (Prokaryotes > Bacteria > Bacteroidota > Dyadobacter)
Derived from the reference map by orthology, which does not show that the pathway is active here.

Reactions
* D-Glucose 1-phosphate => dTDP-glucose. dTTP + D-Glucose 1-phosphate <=> Diphosphate + dTDP-glucose (R02328, EC 2.7.7.24). Catalysed by glucose-1-phosphate thymidylyltransferase: rfbA (NFI81_24040), rfbA (NFI81_00375).
* dTDP-glucose => dTDP-4-oxo-6-deoxy-D-glucose. dTDP-glucose <=> dTDP-4-oxo-6-deoxy-D-glucose + H2O (R06513, EC 4.2.1.46). Catalysed by dTDP-glucose 4,6-dehydratase: NFI81_23545, rfbB (NFI81_24045), rfbB (NFI81_00380).

This pathway is Acarbose and validamycin biosynthesis - Dyadobacter fanqingshengii.
KEGG pathway dfq00525
Class: Metabolism > Biosynthesis of other secondary metabolites
